Cyanoamino acid metabolism - Salinicoccus sp. HZC-1
KEGG pathway sahz00460
Organism: Salinicoccus sp. HZC-1 (Prokaryotes > Bacteria > Bacilli > Salinicoccus)
Projected from a reference pathway through KEGG orthologs, so not all of it need apply to this organism.
Only part of this genome's gene assignments is listed here.
Class: Metabolism > Metabolism of other amino acids

## Reactions
- Glycine <=> L-Serine. 5,10-Methylenetetrahydrofolate + Glycine + H2O <=> Tetrahydrofolate + L-Serine (R00945, EC 2.1.2.1). Catalysed by glycine hydroxymethyltransferase: glyA (ACKRAT_12140).
